# Glycoside Hydrolase family GH119

CAZy family.
Mechanism: Retaining a
Clan: GH-T
3D Structure Status: ( β / α ) 7 barrel
Catalytic Nucleophile/Base: Glu
Catalytic Proton Donor: Asp
Note: Distantly related to family GH57; created after Watanabe H, Nishimoto T, Kubota M, Chaen H, Fukuda S. (2006) Biosci Biotechnol Biochem. 2006 Nov;70(11):2690-702 [PMID - 17090949]

Activities (name, then the residues and bonds around the reacting bond, then the reactant):
EC 3.2.1.1: amylose endo-a-1,4-glucosidase aDGlcp 1,4 aDGlcp 1,4 aDGlcp 1,4 aDGlcp H2O
Characterized enzymes:
α-amylase (AgaGH119; LQZ07_19860), EC 3.2.1.1 - Agarivorans sp. B2Z047; GenBank UQN42000.1
α-amylase (CocoGH19; COCOR_01735), EC 3.2.1.1 - Corallococcus coralloides DSM 2259; GenBank AFE08276.1; UniProt H8N1C7
α-amylase (FlavoGH119; MKO97_05865), EC 3.2.1.1 - Flavobacterium sp. HJ-32-4; GenBank UMY66904.1
α-amylase (MasiGH119; DPH57_16015), EC 3.2.1.1 - Massilia sp. YMA4; GenBank AXA92520.1; UniProt A0A7U5Y0I1
α-amylase (IgtZ), EC 3.2.1.1 - Niallia circulans AM7; GenBank BAF37284.1; UniProt A0P8X0
α-amylase (ThhaGH119; H3N35_19050), EC 3.2.1.1 - Thalassomonas haliotis A5K-61T; GenBank WDE10355.1; UniProt A0ABY7V9S4